Organism: Trifolium pratense
Source: RedcloverCyc enzyme list, placed on PMN pathways by enzyme name (computationally predicted pathway/genome database)

Reaction steps:
1. coenzyme A + acetate + ATP <=> acetyl-CoA + diphosphate + AMP (EC 6.2.1.1)
   enzyme: acetyl-CoA synthetase (AMP-forming), encoded by TP57577_TGAC_V2_GENE21309, TP57577_TGAC_V2_GENE38115, TP57577_TGAC_V2_GENE13531, TP57577_TGAC_V2_GENE159, TP57577_TGAC_V2_GENE15391, TP57577_TGAC_V2_GENE39777, TP57577_TGAC_V2_GENE34409, TP57577_TGAC_V2_GENE16857, TP57577_TGAC_V2_GENE20658, TP57577_TGAC_V2_GENE20659, TP57577_TGAC_V2_GENE24398, TP57577_TGAC_V2_GENE15770, TP57577_TGAC_V2_GENE28319, TP57577_TGAC_V2_GENE34943, TP57577_TGAC_V2_GENE40

Genes (15): TP57577_TGAC_V2_GENE21309, TP57577_TGAC_V2_GENE38115, TP57577_TGAC_V2_GENE13531, TP57577_TGAC_V2_GENE159, TP57577_TGAC_V2_GENE15391, TP57577_TGAC_V2_GENE39777, TP57577_TGAC_V2_GENE34409, TP57577_TGAC_V2_GENE16857, TP57577_TGAC_V2_GENE20658, TP57577_TGAC_V2_GENE20659, TP57577_TGAC_V2_GENE24398, TP57577_TGAC_V2_GENE15770, TP57577_TGAC_V2_GENE28319, TP57577_TGAC_V2_GENE34943, TP57577_TGAC_V2_GENE40

This is the pathway acetate conversion to acetyl-CoA

Identifier: PWY0-1313
Synonyms: acetic acid conversion to acetyl-CoA
Pathway class: Carboxylic Acid Degradation
Evidence in the reference record: experimental

Summary (from the reference record of this pathway):
This pathway is widely spread, and is found in archaea, bacteria and eukarya.

When halophilic archaebacteria grow on glucose they form acetate which is excreted into the medium. This conversion is catalyzed by the enzyme acetate-CoA ligase (ADP-forming) (see acetate formation from acetyl-CoA II). In stationary phase the cells consume the excreted acetate, in a pathway that involves its conversion back to acetyl-CoA. This reverse reaction is not catalyzed by acetate-CoA ligase (ADP-forming), but by acetyl-CoA synthetase (AMP-forming) [PMID 11409546].

In yeasts, respiratory dissimilation of pyruvate is initiated by its conversion into acetyl-CoA, which occurs either a direct reaction catalyzed by the mitochondrial pyruvate dehydrogenase complex, or via an indirect route, involving pyruvate decarboxylase, acetaldehyde dehydrogenase and acetyl-coenzyme A synthetase [PMID 13522696, 8012582].

Acetate plays multiple roles in the metabolism of Escherichia coli K-12. In the absence of other substrates acetate can serve as a total source of carbon and energy. The acs pathway (named after the acs gene, which encodes acetyl-CoA synthetase (AMP-forming) in this organism) is an inducible pathway that plays a major role in the aerobic utilization of acetate. Mutant strains blocked in the acs pathway grow poorly on acetate. Mutants blocked in both pathways are unable to grow on acetate. Because it is a high-affinity system, the acs pathway is the major scavenger of acetate when extracellular concentrations of it are low. It also enables Escherichia coli to utilize propanoate. Reviewed in Clark, D.P. and John E. Cronan. EcoSal module 3.4.4 [ECOSAL].
